# Nicotinate and nicotinamide metabolism - Rhizobium leguminosarum bv. trifolii CB782
KEGG pathway rlu00760
Organism: Rhizobium leguminosarum bv. trifolii CB782 (Prokaryotes > Bacteria > Alphaproteobacteria > Rhizobium)
The steps and any description are KEGG's general ones. This genome's genes are matched to them by orthology.
Class: Metabolism > Metabolism of cofactors and vitamins

NAD biosynthesis, aspartate => quinolinate => NAD (module M00115, complete in this genome)
(1) L-Aspartate => Iminoaspartate. L-Aspartate + Oxygen <=> Iminoaspartate + Hydrogen peroxide (R00481, EC 1.4.3.16). Catalysed by L-aspartate oxidase: RLEG12_01535.
(2) Iminoaspartate => Quinolinate. Quinolinate + 2 H2O + Orthophosphate <=> Iminoaspartate + Glycerone phosphate (R04292, EC 2.5.1.72). Catalysed by quinolinate synthase: RLEG12_01530.
(3) Quinolinate => Nicotinate D-ribonucleotide. Nicotinate D-ribonucleotide + Diphosphate + CO2 <=> Quinolinate + 5-Phospho-alpha-D-ribose 1-diphosphate (R03348, EC 2.4.2.19). Catalysed by nicotinate-nucleotide pyrophosphorylase (carboxylating): RLEG12_01540.
(4) Nicotinate D-ribonucleotide <=> Deamino-NAD+. ATP + Nicotinate D-ribonucleotide <=> Diphosphate + Deamino-NAD+ (R03005, EC 2.7.7.18). Catalysed by nicotinate-nucleotide adenylyltransferase: RLEG12_30965.
(5) Deamino-NAD+ => NAD+. ATP + Deamino-NAD+ + Ammonia <=> AMP + Diphosphate + NAD+ (R00189, EC 6.3.1.5). Catalysed by NAD+ synthase: RLEG12_15520, RLEG12_21440.

Further reactions
  Maleic acid <=> Fumarate (R01087, EC 5.2.1.1). Catalysed by maleate isomerase: RLEG12_04760.
  Succinate semialdehyde => Succinate. Succinate semialdehyde + NAD+ + H2O <=> Succinate + NADH + H+ (R00713, EC 1.2.1.16). Catalysed by succinate-semialdehyde dehydrogenase / glutarate-semialdehyde dehydrogenase: gabD (RLEG12_04980), gabD (RLEG12_05250), gabD (RLEG12_05345), gabD (RLEG12_08610), RLEG12_09765, RLEG12_11140, gabD (RLEG12_31765).
  Succinate semialdehyde => Succinate. Succinate semialdehyde + NADP+ + H2O <=> Succinate + NADPH + H+ (R00714, EC 1.2.1.16, 1.2.1.79). Catalysed by succinate-semialdehyde dehydrogenase / glutarate-semialdehyde dehydrogenase: gabD, RLEG12_09765, RLEG12_11140.
  Nicotinate D-ribonucleotide <=> Nicotinate. Nicotinate D-ribonucleotide + Diphosphate + ADP + Orthophosphate <=> Nicotinate + 5-Phospho-alpha-D-ribose 1-diphosphate + ATP + H2O + H+ (R01724, EC 6.3.4.21). Catalysed by nicotinate phosphoribosyltransferase: RLEG12_32240.
  Nicotinate D-ribonucleotide => Nicotinate D-ribonucleoside. Nicotinate D-ribonucleotide + H2O <=> Nicotinate D-ribonucleoside + Orthophosphate (R03346, EC 3.1.3.5). Catalysed by 5'/3'-nucleotidase: RLEG12_18915; 5'-nucleotidase / UDP-sugar diphosphatase: RLEG12_27955.
  Nicotinate D-ribonucleoside <=> Nicotinate. Nicotinate D-ribonucleoside + Orthophosphate <=> Nicotinate + alpha-D-Ribose 1-phosphate + H+ (R02295, EC 2.4.2.1). Catalysed by purine-nucleoside phosphorylase: RLEG12_32295.
  Deamino-NAD+ => Nicotinate D-ribonucleotide. Deamino-NAD+ + H2O <=> AMP + Nicotinate D-ribonucleotide (R03004, EC 3.6.1.22, 3.6.1.9). Catalysed by NAD+ diphosphatase: RLEG12_31960; nucleoside triphosphate diphosphatase: RLEG12_19605.
  Nicotinamide => Nicotinate. Nicotinamide + H2O <=> Nicotinate + Ammonia (R01268, EC 3.5.1.19). Catalysed by nicotinamidase/pyrazinamidase: RLEG12_23945.
  NAD+ => Nicotinamide D-ribonucleotide. NAD+ + H2O <=> AMP + Nicotinamide D-ribonucleotide (R00103, EC 3.6.1.22, 3.6.1.9). Catalysed by NAD+ diphosphatase: RLEG12_31960; nucleoside triphosphate diphosphatase: RLEG12_19605.
  Nicotinamide D-ribonucleotide <=> NAD+. ATP + Nicotinamide D-ribonucleotide <=> Diphosphate + NAD+ (R00137, EC 2.7.7.18). Catalysed by nicotinate-nucleotide adenylyltransferase: RLEG12_30965.
  NAD+ => NADP+. ATP + NAD+ <=> ADP + NADP+ (R00104, EC 2.7.1.23). Catalysed by NAD+ kinase: RLEG12_17630.
  NAD+ <=> NADP+. NADPH + NAD+ <=> NADP+ + NADH (R00112, EC 1.6.1.1). Catalysed by NAD(P) transhydrogenase: RLEG12_19010.
  NAD+ <=> NADP+. NADPH + NAD+ + H+ <=> NADP+ + NADH + H+ (R13176, EC 7.1.1.1). Catalysed by proton-translocating NAD(P)+ transhydrogenase subunit alpha: RLEG12_28255, RLEG12_28260; proton-translocating NAD(P)+ transhydrogenase subunit beta: RLEG12_28250.
  Nicotinamide D-ribonucleotide => Nicotinate D-ribonucleotide. Nicotinamide D-ribonucleotide + H2O <=> Nicotinate D-ribonucleotide + Ammonia (R02322, EC 3.5.1.42). Catalysed by nicotinamide-nucleotide amidase: RLEG12_19550.
  Nicotinamide D-ribonucleotide => Nicotinamide-beta-riboside. Nicotinamide D-ribonucleotide + H2O <=> Nicotinamide-beta-riboside + Orthophosphate (R02323, EC 3.1.3.5). Catalysed by 5'/3'-nucleotidase: RLEG12_18915; 5'-nucleotidase / UDP-sugar diphosphatase: RLEG12_27955.
  Nicotinamide-beta-riboside <=> Nicotinamide. Nicotinamide-beta-riboside + Orthophosphate <=> Nicotinamide + alpha-D-Ribose 1-phosphate (R02294, EC 2.4.2.1). Catalysed by purine-nucleoside phosphorylase: RLEG12_32295.

Modules complete in this genome
  NAD biosynthesis, aspartate => quinolinate => NAD (M00115)
